Pseudomonas sp. Z4-20

Carbohydrate-active enzymes of this genome, by CAZy family (locus or protein name [GenBank protein]).
Taxonomy ID: 2817414
Lineage: cellular organisms; Bacteria; Pseudomonadati; Pseudomonadota; Gammaproteobacteria; Pseudomonadales; Pseudomonadaceae; Pseudomonas; unclassified Pseudomonas
Glycoside Hydrolases (GH) in 30 proteins; GlycosylTransferases (GT) in 40 proteins; Polysaccharide Lyases (PL) in 4 proteins; Carbohydrate Esterases (CE) in 4 proteins; Carbohydrate-Binding Modules (CBM) in 8 proteins

GH1 (1): J3P82_10130 [XXD87298.1]
GH3 (2): J3P82_16535 (NagZ) [XXD87367.1]; J3P82_19405 (BglX) [XXD83659.1]
GH13 (7): J3P82_15785 (TreS) [XXD82986.1]; J3P82_20965 (TreC) [XXD83956.1]; J3P82_12020 [XXD87043.1]; J3P82_15790 [XXD82987.1]; J3P82_11730 (TreS) [XXD86988.1]; J3P82_12705 [XXD87176.1]; J3P82_12710 [XXD87177.1]
GH15 (1): J3P82_08640 [XXD86441.1]
GH19 (1): J3P82_20245 [XXD83818.1]
GH23 (4): J3P82_16600 [XXD83143.1]; J3P82_01505 [XXD85133.1]; J3P82_17345 [XXD83284.1]; J3P82_05850 (MltF) [XXD85929.1]
GH23+CBM50+CBM50 (1): J3P82_14605 [XXD82765.1]
GH37 (1): J3P82_11970 (TreA) [XXD87033.1]
GH73 (1): J3P82_18435 (FlgJ) [XXD87389.1]
GH77 (1): J3P82_12025 (MalQ) [XXD87044.1]
GH102 (1): J3P82_02115 [XXD85248.1]
GH103 (2): J3P82_03755 (MltB) [XXD85551.1]; J3P82_22620 [XXD84261.1]
GH186 (2): J3P82_20820 [XXD83928.1]; J3P82_23890 [XXD84501.1]
GHnc (1): J3P82_10545 [XXD86794.1]
GT1 (1): J3P82_10845 [XXD86853.1]
GT2 (7): J3P82_09210 [XXD86543.1]; J3P82_17455 [XXD83303.1]; J3P82_23590 [XXD84441.1]; J3P82_25010 (PgaC) [XXD84715.1]; J3P82_23885 (MdoH) [XXD84500.1]; J3P82_09205 [XXD86542.1]; J3P82_05675 (Alg8) [XXD87269.1]
GT2+GT2+GTnc (1): J3P82_18420 [XXD83483.1]
GT4 (9): J3P82_23370 [XXD84399.1]; J3P82_09220 [XXD86545.1]; J3P82_17530 [XXD83316.1]; J3P82_10120 [XXD86716.1]; J3P82_06250 [XXD86005.1]; J3P82_23410 [XXD84407.1]; J3P82_04975 [XXD85771.1]; J3P82_17510 [XXD83312.1]; J3P82_23385 [XXD84402.1]
GT5 (1): J3P82_12035 (GlgA) [XXD87046.1]
GT9 (2): J3P82_23420 (WaaF) [XXD84409.1]; J3P82_23415 (WaaC) [XXD84408.1]
GT19 (1): J3P82_20440 (LpxB) [XXD83854.1]
GT28 (1): J3P82_05515 (MurG) [XXD85868.1]
GT30 (1): J3P82_23315 (WaaA) [XXD84389.1]
GT35 (1): J3P82_24030 [XXD84528.1]
GT44 (1): J3P82_22730 [XXD84283.1]
GT51 (3): J3P82_01820 (MtgA) [XXD85191.1]; J3P82_23740 [XXD84471.1]; J3P82_21825 (MrcB) [XXD84112.1]
GT73 (1): J3P82_20250 [XXD83819.1]
GT104 (1): J3P82_17255 (EarP) [XXD83267.1]
GT119 (2): J3P82_03750 (RodA) [XXD87246.1]; J3P82_05510 (FtsW) [XXD87264.1]
GT121 (1): J3P82_23360 [XXD84398.1]
GT122 (1): J3P82_17535 [XXD83317.1]
GTnc (2): J3P82_13600 [XXD82585.1]; J3P82_23375 [XXD84400.1]
GTnc+GT2 (1): J3P82_18385 [XXD83476.1]
PL5 (1): J3P82_05645 [XXD85891.1]
PL7 (3): J3P82_02190 [XXD85263.1]; J3P82_02185 [XXD85262.1]; J3P82_10065 [XXD86707.1]
CE4 (1): J3P82_18715 (PuuE) [XXD83535.1]
CE4+GH153 (1): J3P82_25015 (PgaB) [XXD84716.1]
CE9 (1): J3P82_05880 (NagA) [XXD85935.1]
CE11 (1): J3P82_05545 [XXD85874.1]
CBM48+GH13 (3): J3P82_15780 (GlgB) [XXD82985.1]; J3P82_12010 (GlgX) [XXD87041.1]; J3P82_12030 (TreZ) [XXD87045.1]
CBM50 (4): J3P82_24380 (LysM) [XXD84595.1]; J3P82_00375 [XXD84918.1]; J3P82_20355 [XXD83838.1]; J3P82_23170 [XXD87426.1]